Carbohydrate-active enzymes of one genome, by CAZy family (locus or protein name [GenBank protein]).
Glycoside Hydrolases (GH) in 5 proteins; GlycosylTransferases (GT) in 4 proteins; Carbohydrate-Binding Modules (CBM) in 2 proteins

GH13
  MF5295_00728 (DexB) [VZR98337.1]
GH31
  MF5295_00147 (YicI) [VZR97112.1]
GH65
  MF5295_00729 (MalP) [VZR98340.1]
GT2
  MF5295_00106 (EpsJ) [VZR97025.1]
  MF5295_00807 (Pgac_2) [VZR98507.1]
  MF5295_00105 (Pgac_1) [VZR97023.1]
GTnc
  MF5295_00188 [VZR97193.1]
CBM34+GH13
  MF5295_00737 (Nplt_2) [VZR98359.1]
  MF5295_00736 (Nplt_1) [VZR98354.1]

The entry described above is Mycoplasma feriruminatoris 8756-13.